# RNA biosynthesis > organelle machinery > RNA polymerase activities > plastid-encoded RNA polymerase (PEP) complex > essential co-factor components > component PAP10/TrxZ

Organism: Quercus lobata
Source: MapMan bin assignment (PLAZA 5.0)

Genes assigned to this bin (1):
- LOC115983501 (Thioredoxin z)

Identifier: 15.6.1.2.2.10
Parent bin: RNA biosynthesis > organelle machinery > RNA polymerase activities > plastid-encoded RNA polymerase (PEP) complex > essential co-factor components
